# Neuroactive ligand signaling - Porcisia hertigi
KEGG pathway phet04082
Organism: Porcisia hertigi (Eukaryotes > Protists > Euglenozoa > Kinetoplasts)
The steps and any description are KEGG's general ones. This genome's genes are matched to them by orthology.
Class: Environmental Information Processing > Signaling molecules and interaction

[Genes]
  JKF63_01401 (94287525): protein kinase A [K04345; EC 2.7.11.11]
  JKF63_06593 (94292619): protein kinase A [K04345; EC 2.7.11.11]
